A KEGG organism pathway
Organism: Methanolobus sediminis (Prokaryotes > Archaea > Methanobacteriota > Methanolobus)
Projected from a reference pathway through KEGG orthologs, so not all of it need apply to this organism.

Reaction sequence 1 (genes listed for only part of it):
1) L-Aspartate => 4-Phospho-L-aspartate. ATP + L-Aspartate <=> ADP + 4-Phospho-L-aspartate (R00480, EC 2.7.2.4). Catalysed by aspartate kinase: RE474_08805.
2) 4-Phospho-L-aspartate => L-Aspartate 4-semialdehyde. L-Aspartate 4-semialdehyde + Orthophosphate + NADP+ <=> 4-Phospho-L-aspartate + NADPH + H+ (R02291, EC 1.2.1.11). Catalysed by aspartate-semialdehyde dehydrogenase: RE474_07695.
3) L-Aspartate 4-semialdehyde => (2S,4S)-4-Hydroxy-2,3,4,5-tetrahydrodipicolinate. L-Aspartate 4-semialdehyde + Pyruvate <=> (2S,4S)-4-Hydroxy-2,3,4,5-tetrahydrodipicolinate + H2O (R10147, EC 4.3.3.7). Catalysed by 4-hydroxy-tetrahydrodipicolinate synthase: dapA (RE474_05085).
4) (2S,4S)-4-Hydroxy-2,3,4,5-tetrahydrodipicolinate => 2,3,4,5-Tetrahydrodipicolinate. 2,3,4,5-Tetrahydrodipicolinate + NAD+ + H2O <=> (2S,4S)-4-Hydroxy-2,3,4,5-tetrahydrodipicolinate + NADH + H+ (R04198, EC 1.17.1.8). Catalysed by 4-hydroxy-tetrahydrodipicolinate reductase: dapB (RE474_05080). Alternatively: 2,3,4,5-Tetrahydrodipicolinate + NADP+ + H2O <=> (2S,4S)-4-Hydroxy-2,3,4,5-tetrahydrodipicolinate + NADPH + H+ (R04199, EC 1.17.1.8). Catalysed by 4-hydroxy-tetrahydrodipicolinate reductase: dapB.
5) 2,3,4,5-Tetrahydrodipicolinate <=> LL-2,6-Diaminoheptanedioate. LL-2,6-Diaminoheptanedioate + 2-Oxoglutarate <=> 2,3,4,5-Tetrahydrodipicolinate + L-Glutamate + H2O (R07613, EC 2.6.1.83). Catalysed by LL-diaminopimelate aminotransferase: RE474_12690.
6) LL-2,6-Diaminoheptanedioate <=> meso-2,6-Diaminoheptanedioate. Reaction R02735. No gene is listed for this step.
7) meso-2,6-Diaminoheptanedioate => L-Lysine. meso-2,6-Diaminoheptanedioate <=> L-Lysine + CO2 (R00451, EC 4.1.1.20). Catalysed by diaminopimelate decarboxylase: RE474_12970.

Further reactions:
2-Oxoglutarate + Acetyl-CoA => (R)-2-Hydroxybutane-1,2,4-tricarboxylate. Acetyl-CoA + H2O + 2-Oxoglutarate <=> (R)-2-Hydroxybutane-1,2,4-tricarboxylate + CoA (R00271, EC 2.3.3.14). Catalysed by methanogen homocitrate synthase: RE474_12000.
(R)-2-Hydroxybutane-1,2,4-tricarboxylate <=> (Z)-But-1-ene-1,2,4-tricarboxylate. (R)-2-Hydroxybutane-1,2,4-tricarboxylate <=> (Z)-But-1-ene-1,2,4-tricarboxylate + H2O (R03444, EC 4.2.1.114). Catalysed by methanogen homoaconitase large subunit: RE474_11260; methanogen homoaconitase small subunit: RE474_09445.
(Z)-But-1-ene-1,2,4-tricarboxylate <=> Homoisocitrate. Homoisocitrate <=> (Z)-But-1-ene-1,2,4-tricarboxylate + H2O (R04371, EC 4.2.1.114). Catalysed by methanogen homoaconitase large subunit: RE474_11260; methanogen homoaconitase small subunit: RE474_09445.
Homoisocitrate <=> 2-Oxoadipate. Homoisocitrate + NAD+ <=> 2-Oxoadipate + CO2 + NADH + H+ (R01934, EC 1.1.1.87). Catalysed by methanogen homoisocitrate dehydrogenase: RE474_09455.
2-Oxoadipate <=> L-2-Aminoadipate. L-2-Aminoadipate + 2-Oxoglutarate <=> 2-Oxoadipate + L-Glutamate (R01939, EC 2.6.1.39). Catalysed by 2-aminoadipate transaminase: RE474_01230.
N-Succinyl-2-L-amino-6-oxoheptanedioate <=> N-Succinyl-LL-2,6-diaminoheptanedioate. N-Succinyl-LL-2,6-diaminoheptanedioate + 2-Oxoglutarate <=> N-Succinyl-2-L-amino-6-oxoheptanedioate + L-Glutamate (R04475, EC 2.6.1.17). Catalysed by acetylornithine/N-succinyldiaminopimelate aminotransferase: RE474_08500, RE474_09230.
L-Lysine <=> (2R,3R)-3-Methylornithine (R10010, EC 5.4.99.58). Catalysed by methylornithine synthase: pylB (RE474_06590).
(2R,3R)-3-Methylornithine + L-Lysine => (2R,3R)-3-Methylornithinyl-N6-lysine. L-Lysine + (2R,3R)-3-Methylornithine + ATP <=> (2R,3R)-3-Methylornithinyl-N6-lysine + Products of ATP breakdown (R10011, EC 6.3.2.59). Catalysed by 3-methylornithine--L-lysine ligase: pylC (RE474_06595).
(2R,3R)-3-Methylornithinyl-N6-lysine => (2R,3R)-3-Methylglutamyl-5-semialdehyde-N6-lysine. (2R,3R)-3-Methylornithinyl-N6-lysine + NAD+ + H2O <=> (2R,3R)-3-Methylglutamyl-5-semialdehyde-N6-lysine + Ammonia + NADH + H+ (R10012, EC 1.4.1.-). Catalysed by 3-methylornithyl-N6-L-lysine dehydrogenase: pylD (RE474_06600).
L-Homoserine <=> L-Aspartate 4-semialdehyde. L-Homoserine + NAD+ <=> L-Aspartate 4-semialdehyde + NADH + H+ (R01773, EC 1.1.1.3). Catalysed by homoserine dehydrogenase: RE474_01880.
L-Homoserine <=> L-Aspartate 4-semialdehyde. L-Homoserine + NADP+ <=> L-Aspartate 4-semialdehyde + NADPH + H+ (R01775, EC 1.1.1.3). Catalysed by homoserine dehydrogenase: RE474_01880.

Name of this pathway: Lysine biosynthesis - Methanolobus sediminis
KEGG pathway mseb00300
Class: Metabolism > Amino acid metabolism

Modules complete in this genome:
2-Oxocarboxylic acid chain extension, 2-oxoglutarate => 2-oxoadipate => 2-oxopimelate => 2-oxosuberate (M00608)
